Streptomycin biosynthesis - Octadecabacter antarcticus
KEGG pathway oat00521
Organism: Octadecabacter antarcticus (Prokaryotes > Bacteria > Alphaproteobacteria > Octadecabacter)
Projected from a reference pathway through KEGG orthologs, so not all of it need apply to this organism.
Class: Metabolism > Biosynthesis of other secondary metabolites

Streptomycin is an aminocyclitol-aminoglycoside antibiotic produced by Streptomyces griseus. Streptomycin consists of aminocyclitol (streptidine), 6-deoxyhexose (streptose), and N-methyl-L-glucosamine moieties, which are formed by independent biosynthetic pathways. All of the moieties are derived from D-glucose. The streptidine moiety is synthesized via myo-inositol, which is then oxidized at C-1 and transaminated to give scyllo-inosamine. After phosphorylation, the compound is transamidinated by arginine. The same procedure is repeated at the C-3 position. The streptose moiety is made from D-glucose via a dTDP-glucose pathway. The exact biosynthetic route for the N-methyl-L-glucosamine moiety is unknown, though the biosynthetic gene cluster have been proposed.

Reactions:
* D-Glucose 1-phosphate <=> D-Glucose 6-phosphate (R08639, EC 5.4.2.2). Catalysed by phosphoglucomutase: pgm (OAN307_c09550).
* 1D-myo-Inositol 3-phosphate => myo-Inositol. 1D-myo-Inositol 3-phosphate + H2O <=> myo-Inositol + Orthophosphate (R01187, EC 3.1.3.25). Catalysed by myo-inositol-1(or 4)-monophosphatase: OAN307_c07670, OAN307_c47210, suhB (OAN307_c34390).
* myo-Inositol => 2,4,6/3,5-Pentahydroxycyclohexanone. myo-Inositol + NAD+ <=> 2,4,6/3,5-Pentahydroxycyclohexanone + NADH + H+ (R01183, EC 1.1.1.18). Catalysed by myo-inositol 2-dehydrogenase / D-chiro-inositol 1-dehydrogenase: idhA (OAN307_c07040), OAN307_c20140, OAN307_c36340, OAN307_c36380.
* D-Glucose => D-Glucose 6-phosphate. ATP + D-Glucose <=> ADP + D-Glucose 6-phosphate (R00299, EC 2.7.1.2). Catalysed by glucokinase: glk (OAN307_c23200).
